MapMan bin: Enzyme classification > EC_5 isomerases > EC_5.1 racemase or epimerase
Species: Gossypium hirsutum
Database: MapMan bin assignment (PLAZA 5.0)
Identifier: 50.5.1
Parent bin: Enzyme classification > EC_5 isomerases

Genes assigned to this bin (1):
- Gohir.D01G200201
